Organism: Carica papaya
Source: PlantRegMap
Method: promoter motif matches that lie in conserved elements or pass the FunTFBS conservation filter

Targets with a functional binding site (FunTFBS) (17):
evm.TU.supercontig_13.145, evm.TU.supercontig_66.86, evm.TU.supercontig_170.21, evm.TU.supercontig_36.12, evm.TU.supercontig_3.371, evm.TU.supercontig_62.91, evm.TU.supercontig_9.114, evm.TU.supercontig_42.71, evm.TU.supercontig_13.221, evm.TU.supercontig_46.20, evm.TU.supercontig_273.6, evm.TU.supercontig_62.156, evm.TU.supercontig_5.317, evm.TU.supercontig_26.234, evm.TU.supercontig_12.36, evm.TU.supercontig_18.19, evm.TU.supercontig_12.62

Targets with a motif in a conserved element (141):
evm.TU.supercontig_0.159 evm.TU.supercontig_0.21 evm.TU.supercontig_1.222 evm.TU.supercontig_1.410 evm.TU.supercontig_10.49 evm.TU.supercontig_104.39 evm.TU.supercontig_104.45 evm.TU.supercontig_106.1 evm.TU.supercontig_106.33 evm.TU.supercontig_106.38 evm.TU.supercontig_1079.2 evm.TU.supercontig_108.14 evm.TU.supercontig_1111.3 evm.TU.supercontig_114.15 evm.TU.supercontig_115.52 evm.TU.supercontig_12.216 evm.TU.supercontig_1213.3 evm.TU.supercontig_122.27 evm.TU.supercontig_122.44 evm.TU.supercontig_13.241 evm.TU.supercontig_131.44 evm.TU.supercontig_132.23 evm.TU.supercontig_1376.2 evm.TU.supercontig_14.161 evm.TU.supercontig_144.4
evm.TU.supercontig_145.14 evm.TU.supercontig_146.20 evm.TU.supercontig_1467.2 evm.TU.supercontig_147.28 evm.TU.supercontig_148.9 evm.TU.supercontig_1507.1 evm.TU.supercontig_157.44 evm.TU.supercontig_1598.1 evm.TU.supercontig_17.23 evm.TU.supercontig_170.29 evm.TU.supercontig_173.6 evm.TU.supercontig_18.34 evm.TU.supercontig_19.167 evm.TU.supercontig_19.197 evm.TU.supercontig_19.202 evm.TU.supercontig_19.261 evm.TU.supercontig_19.284 evm.TU.supercontig_19.65 evm.TU.supercontig_191.3 evm.TU.supercontig_194.7 evm.TU.supercontig_198.4 evm.TU.supercontig_198.5 evm.TU.supercontig_2.184 evm.TU.supercontig_2.210 evm.TU.supercontig_2.28
evm.TU.supercontig_2.30 evm.TU.supercontig_200.23 evm.TU.supercontig_200.25 evm.TU.supercontig_201.8 evm.TU.supercontig_203.4 evm.TU.supercontig_207.10 evm.TU.supercontig_2112.2 evm.TU.supercontig_214.16 evm.TU.supercontig_222.1 evm.TU.supercontig_2253.1 evm.TU.supercontig_2471.2 evm.TU.supercontig_25.49 evm.TU.supercontig_250.11 evm.TU.supercontig_26.134 evm.TU.supercontig_26.170 evm.TU.supercontig_26.171 evm.TU.supercontig_2611.1 evm.TU.supercontig_277.10 evm.TU.supercontig_29.133 evm.TU.supercontig_3.130 evm.TU.supercontig_3.359 evm.TU.supercontig_3.37 evm.TU.supercontig_3.421 evm.TU.supercontig_327.4 evm.TU.supercontig_34.142
evm.TU.supercontig_37.189 evm.TU.supercontig_37.90 evm.TU.supercontig_4.150 evm.TU.supercontig_4.32 evm.TU.supercontig_40.23 evm.TU.supercontig_40.72 evm.TU.supercontig_41.23 evm.TU.supercontig_46.18 evm.TU.supercontig_468.2 evm.TU.supercontig_48.107 evm.TU.supercontig_48.123 evm.TU.supercontig_48.134 evm.TU.supercontig_48.59 evm.TU.supercontig_48.60 evm.TU.supercontig_48.84 evm.TU.supercontig_49.3 evm.TU.supercontig_5.112 evm.TU.supercontig_5.113 evm.TU.supercontig_5.254 evm.TU.supercontig_5.56 evm.TU.supercontig_50.122 evm.TU.supercontig_50.134 evm.TU.supercontig_50.86 evm.TU.supercontig_51.112 evm.TU.supercontig_52.32
evm.TU.supercontig_53.117 evm.TU.supercontig_53.27 evm.TU.supercontig_55.141 evm.TU.supercontig_55.150 evm.TU.supercontig_55.158 evm.TU.supercontig_55.18 evm.TU.supercontig_55.88 evm.TU.supercontig_56.78 evm.TU.supercontig_58.36 evm.TU.supercontig_6.183 evm.TU.supercontig_62.63 evm.TU.supercontig_64.141 evm.TU.supercontig_65.72 evm.TU.supercontig_66.99 evm.TU.supercontig_69.76 evm.TU.supercontig_7.132 evm.TU.supercontig_7.187 evm.TU.supercontig_73.77 evm.TU.supercontig_75.122 evm.TU.supercontig_75.9 evm.TU.supercontig_760.2 evm.TU.supercontig_77.24 evm.TU.supercontig_78.10 evm.TU.supercontig_8.137 evm.TU.supercontig_8.141
evm.TU.supercontig_80.126 evm.TU.supercontig_80.27 evm.TU.supercontig_84.89 evm.TU.supercontig_85.130 evm.TU.supercontig_86.43 evm.TU.supercontig_87.71 evm.TU.supercontig_9.103 evm.TU.supercontig_9.237 evm.TU.supercontig_9.63 evm.TU.supercontig_9.65 evm.TU.supercontig_929.3 evm.TU.supercontig_937.1 evm.TU.supercontig_94.24 evm.TU.supercontig_96.52 evm.TU.supercontig_97.6 gevm.TU.contig_26718.1

Regulon: evm.TU.supercontig_101.39 targets
